EMBL GEMs Mycobacterium noviomagense DSM 45145: Arginine and proline metabolism
Organism: Mycobacterium noviomagense DSM 45145
33 reactions and 30 genes.
The model file names no subsystems; reactions are grouped by the subsystem or pathway that their identifiers have in BiGG, VMH, KEGG or MetaCyc, so a group may be only a fragment of its pathway.

- N2-Acetyl-L-ornithine + H2O → Acetate + Ornithine in the cytosol. Acetylornithine deacetylase (EC 3.5.1.16), encoded by WP_083088898.1.
- Carbamoyl phosphate + Ornithine ⇌ L-Citrulline + H+ + Phosphate in the cytosol. Ornithine carbamoyltransferase (EC 2.1.3.3), encoded by WP_083089426.1.
- L-Aspartate + ATP + L-Citrulline → AMP + N(omega)-(L-Arginino)succinate + H+ + Diphosphate in the cytosol. Argininosuccinate synthase (EC 6.3.4.5), encoded by WP_083089430.1.
- N(omega)-(L-Arginino)succinate ⇌ L-Arginine + Fumarate in the cytosol. Argininosuccinate lyase (EC 4.3.2.1), encoded by WP_083089432.1.
- L-Arginine + H+ → Agmatine + CO2 in the cytosol. Arginine decarboxylase (EC 4.1.1.19), encoded by WP_083085775.1 or WP_083089228.1.
- Agmatine + H2O → Putrescine + Urea in the cytosol. Agmatinase (EC 3.5.3.11), no gene assigned.
- 2-Oxoglutarate + Putrescine → 4-Aminobutanal + L-Glutamate in the cytosol. Putrescine Transaminase (EC 2.6.1.82), no gene assigned.
- 4-Aminobutanal + H2O + Nicotinamide adenine dinucleotide → 4-Aminobutanoate + 2 H+ + Nicotinamide adenine dinucleotide - reduced in the cytosol. Aminobutyraldehyde dehydrogenase (EC 1.2.1.3), encoded by WP_083088805.1.
- 4-Aminobutanoate + 2-Oxoglutarate → L-Glutamate + Succinic semialdehyde in the cytosol. 4-aminobutyrate transaminase (EC 2.6.1.19), encoded by WP_083085664.1 or WP_083087109.1.
- Acetyl-CoA + L-Glutamate → N-Acetyl-L-glutamate + Coenzyme A + H+ in the cytosol. N-acetylglutamate synthase (EC 2.3.1.1), encoded by WP_083087734.1 or WP_083089422.1.
- N-Acetyl-L-glutamate + ATP → N-Acetyl-L-glutamyl 5-phosphate + ADP in the cytosol. Acetylglutamate kinase (EC 2.7.2.8), encoded by WP_083089424.1.
- N-Acetyl-L-glutamate 5-semialdehyde + Nicotinamide adenine dinucleotide phosphate + Phosphate ⇌ N-Acetyl-L-glutamyl 5-phosphate + H+ + Nicotinamide adenine dinucleotide phosphate - reduced in the cytosol. N-acetyl-g-glutamyl-phosphate reductase (EC 1.2.1.38), encoded by WP_083089456.1.
- N2-Acetyl-L-ornithine + 2-Oxoglutarate ⇌ N-Acetyl-L-glutamate 5-semialdehyde + L-Glutamate in the cytosol. Acetylornithine transaminase (EC 2.6.1.11), encoded by WP_083089458.1.
- N-Acetyl-L-glutamate 5-semialdehyde + H2O → Acetate + L-Glutamate 5-semialdehyde in the cytosol. N-acetylornithine deacetylase, encoded by WP_083088898.1.
- L-Glutamate 5-semialdehyde → 1-Pyrroline-5-carboxylate + H+ + H2O in the cytosol. L-glutamate 5-semialdehyde dehydratase (spontaneous), spontaneous (no gene).
- 1-Pyrroline-5-carboxylate + 2 H2O + Nicotinamide adenine dinucleotide → L-Glutamate + H+ + Nicotinamide adenine dinucleotide - reduced in the cytosol. 1-pyrroline-5-carboxylate dehydrogenase (EC 1.5.1.12), encoded by WP_083084840.1.
- ATP + L-Glutamate → ADP + L-Glutamate 5-phosphate in the cytosol. Glutamate 5-kinase (EC 2.7.2.11), encoded by WP_083084361.1.
- L-Glutamate 5-phosphate + H+ + Nicotinamide adenine dinucleotide phosphate - reduced → L-Glutamate 5-semialdehyde + Nicotinamide adenine dinucleotide phosphate + Phosphate in the cytosol. Glutamate-5-semialdehyde dehydrogenase (EC 1.2.1.41), encoded by WP_083084385.1.
- L-Glutamate 5-phosphate + H+ + Nicotinamide adenine dinucleotide - reduced → L-Glutamate 5-semialdehyde + Nicotinamide adenine dinucleotide + Phosphate in the cytosol. Glutamate 5 semialdehyde dehydrogenase (EC 1.2.1.41), encoded by WP_083084385.1.
- L-Glutamate + 2-keto-4-methylthiobutyrate → 2-Oxoglutarate + L-Methionine in the cytosol. 2-keto-4-methylthiobutyrate transamination (EC 2.6.1.5, 2.6.1.57), encoded by WP_083085202.1.
- 1-Pyrroline-5-carboxylate + 2 H+ + Nicotinamide adenine dinucleotide phosphate - reduced → Nicotinamide adenine dinucleotide phosphate + L-Proline in the cytosol. Pyrroline-5-carboxylate reductase (EC 1.5.1.2), encoded by WP_083089834.1.
- Flavin adenine dinucleotide oxidized + L-Proline → 1-Pyrroline-5-carboxylate + Flavin adenine dinucleotide reduced + H+ in the cytosol. Proline dehydrogenase (EC 1.5.99.8), encoded by WP_083084843.1.
- 1-Pyrroline-5-carboxylate + 2 H+ + Nicotinamide adenine dinucleotide - reduced → Nicotinamide adenine dinucleotide + L-Proline in the cytosol. Pyrroline-5-carboxylate reductase(nadh) (EC 1.5.99.8), encoded by WP_083089834.1.
- H2O + Nicotinamide adenine dinucleotide + Succinic semialdehyde → 2 H+ + Nicotinamide adenine dinucleotide - reduced + Succinate in the cytosol. Succinate-semialdehyde dehydrogenase (NAD) (EC 1.2.1.24), encoded by WP_083087438.1 or (WP_083088735.1 and WP_083088738.1).
- H2O + Nicotinamide adenine dinucleotide phosphate + Succinic semialdehyde → 2 H+ + Nicotinamide adenine dinucleotide phosphate - reduced + Succinate in the cytosol. Succinate-semialdehyde dehydrogenase (NADP) (EC 1.2.1.79), encoded by WP_083086869.1 or WP_083087043.1 or WP_083088417.1 or WP_083088735.1 or WP_083088738.1 or (WP_083088735.1 and WP_083088738.1).
- S-Adenosylmethioninamine + Putrescine → 5-Methylthioadenosine + H+ + Spermidine in the cytosol. Spermidine synthase (EC 2.5.1.16), no gene assigned.
- 5-Methylthioadenosine + Phosphate → Adenine + 5-Methylthio-5-deoxy-D-ribose 1-phosphate in the cytosol. 5  methylthioadenosine phosphorylase (EC 2.4.2.28), encoded by WP_083089196.1.
- 5-Methylthio-5-deoxy-D-ribose 1-phosphate ⇌ 5-Methylthio-5-deoxy-D-ribulose 1-phosphate in the cytosol. 5-methylthioribose-1-phosphate isomerase (EC 5.3.1.23), encoded by WP_083087387.1.
- 5-Methylthio-5-deoxy-D-ribulose 1-phosphate → H2O + 2,3-diketo-5-methylthio-1-phosphopentane in the cytosol. 5-Methylthio-5-deoxy-D-ribulose 1-phosphate dehydratase (EC 4.2.1.109), no gene assigned.
- 3 H2O + 2 Nicotinamide adenine dinucleotide + 2,3-diketo-5-methylthio-1-phosphopentane → Formate + 4 H+ + 2 Nicotinamide adenine dinucleotide - reduced + Phosphate + 2-keto-4-methylthiobutyrate in the cytosol. 2,3-diketo-5-methylthio-1-phosphopentane degradation reaction, no gene assigned.
- H+ + Ornithine → CO2 + Putrescine in the cytosol. Ornithine Decarboxylase (EC 4.1.1.17), encoded by WP_083089228.1.
- S-Adenosyl-L-methionine + H+ → S-Adenosylmethioninamine + CO2 in the cytosol. Adenosylmethionine decarboxylase (EC 4.1.1.50), no gene assigned.
- 2 ATP + L-Glutamine + H2O + Bicarbonate → 2 ADP + Carbamoyl phosphate + L-Glutamate + 2 H+ + Phosphate in the cytosol. Carbamoyl-phosphate synthase (glutamine-hydrolysing) (EC 6.3.5.5), encoded by WP_083085790.1 or WP_083086028.1.

Genes: WP_083085664.1, WP_083087109.1, WP_083088805.1, WP_083089424.1, WP_083087734.1, WP_083089422.1, WP_083088898.1, WP_083089458.1, WP_083089456.1, WP_083085775.1, WP_083089228.1, WP_083089432.1, WP_083089430.1, WP_083085790.1, WP_083086028.1, WP_083084385.1, WP_083084361.1, WP_083089196.1, WP_083087387.1, WP_083089426.1, WP_083084840.1, WP_083089834.1, WP_083084843.1, WP_083087438.1, WP_083088735.1, WP_083088738.1, WP_083086869.1, WP_083087043.1, WP_083088417.1, WP_083085202.1